Organism: Pontimonas salivibrio. Proteins placed by automatic annotation (unreviewed entries).

Sub-pathway: L-leucine from 3-methyl-2-oxobutanoate
Step 1 of 4: 2-isopropylmalate synthase (EC 2.3.3.13). Genes: leuA (C3B54_11816, A0A2L2BQ53)
  3-methyl-2-oxobutanoate + acetyl-CoA + H2O = (2S)-2-isopropylmalate + CoA + H(+) [RHEA:21524]
Step 2 of 4: 3-isopropylmalate dehydratase (EC 4.2.1.33). Genes: leuD (C3B54_11569, A0A2L2BPG5), leuC (C3B54_11568, A0A2L2BPH8)
  (2R,3S)-3-isopropylmalate = (2S)-2-isopropylmalate [RHEA:32287]
Step 4 of 4: branched-chain-amino-acid transaminase (EC 2.6.1.42). Genes: C3B54_111567 (A0A2L2BS45)
  L-leucine + 2-oxoglutarate = 4-methyl-2-oxopentanoate + L-glutamate [RHEA:18321]
  L-valine + 2-oxoglutarate = 3-methyl-2-oxobutanoate + L-glutamate [RHEA:24813]
  L-isoleucine + 2-oxoglutarate = (S)-3-methyl-2-oxopentanoate + L-glutamate [RHEA:24801]

Pathway: L-leucine biosynthesis (amino-acid biosynthesis) in Pontimonas salivibrio.
